IMP biosynthesis via de novo pathway in Stieleria maiorica

Class: Purine metabolism. Proteins placed by automatic annotation (unreviewed entries).

Sub-pathway: 5-amino-1-(5-phospho-D-ribosyl)imidazole from N(2)-formyl-N(1)-(5-phospho-D-ribosyl)glycinamide
Step 1 of 2: phosphoribosylformylglycinamidine synthase (EC 6.3.5.3). Genes: purL (Mal15_46280, A0A5B9MKN4)
  N(2)-formyl-N(1)-(5-phospho-beta-D-ribosyl)glycinamide + L-glutamine + ATP + H2O = 2-formamido-N(1)-(5-O-phospho-beta-D-ribosyl)acetamidine + L-glutamate + ADP + phosphate + H(+) [RHEA:17129]
Step 2 of 2: phosphoribosylformylglycinamidine cyclo-ligase (EC 6.3.3.1). Genes: purM (Mal15_13940, A0A5B9MCL2)
  2-formamido-N(1)-(5-O-phospho-beta-D-ribosyl)acetamidine + ATP = 5-amino-1-(5-phospho-beta-D-ribosyl)imidazole + ADP + phosphate + H(+) [RHEA:23032]

Sub-pathway: 5-amino-1-(5-phospho-D-ribosyl)imidazole-4-carboxylate from 5-amino-1-(5-phospho-D-ribosyl)imidazole (N5-CAIR route)
Step 1 of 2: 5-(carboxyamino)imidazole ribonucleotide synthase (EC 6.3.4.18). Genes: purK (Mal15_39870, A0A5B9MIX7)
  5-amino-1-(5-phospho-beta-D-ribosyl)imidazole + hydrogencarbonate + ATP = 5-carboxyamino-1-(5-phospho-D-ribosyl)imidazole + ADP + phosphate + 2 H(+) [RHEA:19317]
Step 2 of 2: 5-(carboxyamino)imidazole ribonucleotide mutase (EC 5.4.99.18). Genes: purE (Mal15_39880, A0A5B9MFB0)
  5-carboxyamino-1-(5-phospho-D-ribosyl)imidazole + H(+) = 5-amino-1-(5-phospho-D-ribosyl)imidazole-4-carboxylate [RHEA:13193]

Sub-pathway: 5-amino-1-(5-phospho-D-ribosyl)imidazole-4-carboxamide from 5-amino-1-(5-phospho-D-ribosyl)imidazole-4-carboxylate
Step 1 of 2: phosphoribosylaminoimidazolesuccinocarboxamide synthase (EC 6.3.2.6). Genes: purC (Mal15_08830, A0A5B9M858)
  5-amino-1-(5-phospho-D-ribosyl)imidazole-4-carboxylate + L-aspartate + ATP = (2S)-2-[5-amino-1-(5-phospho-beta-D-ribosyl)imidazole-4-carboxamido]succinate + ADP + phosphate + 2 H(+) [RHEA:22628]
Step 2 of 2: adenylosuccinate lyase (EC 4.3.2.2). Genes: purB (Mal15_07470, A0A5B9M7M9)
  (2S)-2-[5-amino-1-(5-phospho-beta-D-ribosyl)imidazole-4-carboxamido]succinate = 5-amino-1-(5-phospho-beta-D-ribosyl)imidazole-4-carboxamide + fumarate [RHEA:23920]
  N(6)-(1,2-dicarboxyethyl)-AMP = fumarate + AMP [RHEA:16853]

Sub-pathway: IMP from 5-formamido-1-(5-phospho-D-ribosyl)imidazole-4-carboxamide
Step 1 of 1: IMP cyclohydrolase (EC 3.5.4.10); phosphoribosylaminoimidazolecarboxamide formyltransferase (EC 2.1.2.3). Genes: purH (Mal15_41180, A0A5B9MHS2)
  IMP + H2O = 5-formamido-1-(5-phospho-D-ribosyl)imidazole-4-carboxamide [RHEA:18445]
  (6R)-10-formyltetrahydrofolate + 5-amino-1-(5-phospho-beta-D-ribosyl)imidazole-4-carboxamide = 5-formamido-1-(5-phospho-D-ribosyl)imidazole-4-carboxamide + (6S)-5,6,7,8-tetrahydrofolate [RHEA:22192]

Sub-pathway: N(1)-(5-phospho-D-ribosyl)glycinamide from 5-phospho-alpha-D-ribose 1-diphosphate
Step 1 of 2: amidophosphoribosyltransferase (EC 2.4.2.14). Genes: purF (Mal15_53470, A0A5B9MMK9)
  5-phospho-beta-D-ribosylamine + L-glutamate + diphosphate = 5-phospho-alpha-D-ribose 1-diphosphate + L-glutamine + H2O [RHEA:14905]
Step 2 of 2: phosphoribosylamine--glycine ligase (EC 6.3.4.13). Genes: purD (Mal15_61460, A0A5B9ML67)
  5-phospho-beta-D-ribosylamine + glycine + ATP = N(1)-(5-phospho-beta-D-ribosyl)glycinamide + ADP + phosphate + H(+) [RHEA:17453]
